Pyrimidine catabolism in Escherichia coli Mt1B1
Subsystem of AGORA2 Escherichia coli Mt1B1, a genome-scale metabolic model of Escherichia coli Mt1B1, version 2.01. It holds 12 reactions and 10 genes.

- cytosine + H2O + H+ => Ammonium + uracil in the cytosol. Cytosine Deaminase (EC 3.5.4.1), encoded by Escherichia_coli_Mt1B1__.RAST.CDS.4438.
- phosphate + Uridine <=> alpha-D-Ribose 1-phosphate + uracil in the cytosol. Pyrimidine-Nucleoside Phosphorylase (Uracil) (EC 2.4.2.2, 2.4.2.3), encoded by Escherichia_coli_Mt1B1__.RAST.CDS.602.
- dUTP + H2O => dUMP + H+ + Diphosphate in the cytosol. DUTP Diphosphatase (EC 3.6.1.-, 3.6.1.23, 3.6.1.9), encoded by Escherichia_coli_Mt1B1__.RAST.CDS.806.
- dUMP + H2O => Deoxyuridine + phosphate in the cytosol. 5-Nucleotidase (dUMP) (EC 3.1.3.5, 3.1.3.89), encoded by (Escherichia_coli_Mt1B1__.RAST.CDS.487 or Escherichia_coli_Mt1B1__.RAST.CDS.4308 or Escherichia_coli_Mt1B1__.RAST.CDS.488 or Escherichia_coli_Mt1B1__.RAST.CDS.485) or Escherichia_coli_Mt1B1__.RAST.CDS.1978.
- 5-Methylcytosine + H2O + H+ => Ammonium + Thymine in the cytosol. 5-Methylcytosine aminohydrolase (EC 3.5.4.1), encoded by Escherichia_coli_Mt1B1__.RAST.CDS.4438.
- phosphate + Thymidine <=> 2-Deoxy-D-ribose 1-phosphate + Thymine in the cytosol. Thymidine Phosphorylase (EC 2.4.2.2, 2.4.2.4), encoded by Escherichia_coli_Mt1B1__.RAST.CDS.4874.
- H2O + UMP => phosphate + Uridine in the cytosol. 5-Nucleotidase (UMP) (EC 3.1.3.5), encoded by Escherichia_coli_Mt1B1__.RAST.CDS.485 or Escherichia_coli_Mt1B1__.RAST.CDS.4308 or Escherichia_coli_Mt1B1__.RAST.CDS.487 or Escherichia_coli_Mt1B1__.RAST.CDS.488.
- dCMP + H2O => Deoxycytidine + phosphate in the cytosol. 5-Nucleotidase (dCMP) (EC 3.1.3.5, 3.1.3.89), encoded by Escherichia_coli_Mt1B1__.RAST.CDS.488 or Escherichia_coli_Mt1B1__.RAST.CDS.4308 or Escherichia_coli_Mt1B1__.RAST.CDS.487 or Escherichia_coli_Mt1B1__.RAST.CDS.485.
- Deoxycytidine + H2O + H+ => Deoxyuridine + Ammonium in the cytosol. Deoxycytidine Deaminase (EC 3.5.4.5), encoded by Escherichia_coli_Mt1B1__.RAST.CDS.2525.
- CMP + H2O => Cytidine + phosphate in the cytosol. 5-Nucleotidase (CMP) (EC 3.1.3.5, 3.1.3.91), encoded by Escherichia_coli_Mt1B1__.RAST.CDS.485 or Escherichia_coli_Mt1B1__.RAST.CDS.4308 or Escherichia_coli_Mt1B1__.RAST.CDS.487 or Escherichia_coli_Mt1B1__.RAST.CDS.488.
- Cytidine + H2O + H+ => Ammonium + Uridine in the cytosol. Cytidine Deaminase (EC 3.5.4.5), encoded by Escherichia_coli_Mt1B1__.RAST.CDS.2525.
- dTMP + H2O => phosphate + Thymidine in the cytosol. 5-Nucleotidase (dTMP) (EC 3.1.3.35, 3.1.3.5, 3.1.3.89), encoded by Escherichia_coli_Mt1B1__.RAST.CDS.485 or Escherichia_coli_Mt1B1__.RAST.CDS.488 or Escherichia_coli_Mt1B1__.RAST.CDS.4308 or Escherichia_coli_Mt1B1__.RAST.CDS.487.